Clusters of the STRING functional association network
Organism: Streptomyces cellulosae
Each line gives the genes, then the name.

GCA_000721105_00098; GCA_000721105_01530; GCA_000721105_02017; GCA_000721105_02841; GCA_000721105_03954; GCA_000721105_04197; GCA_000721105_04326; GCA_000721105_06392; GCA_000721105_06940; GCA_000721105_09007 -> Mixed, incl. Rhodanese Homology Domain, and Methylglyoxal catabolic process
GCA_000721105_00098; GCA_000721105_01530; GCA_000721105_02841; GCA_000721105_04197; GCA_000721105_04326 -> Mixed, incl. tRNA pseudouridine synthesis, and rRNA (cytosine) methyltransferase activity
GCA_000721105_08659; GCA_000721105_08660; GCA_000721105_08661; GCA_000721105_08662; GCA_000721105_08663 -> Biosynthesis of type II polyketide backbone
GCA_000721105_00373; GCA_000721105_02102; GCA_000721105_02103; GCA_000721105_02105; GCA_000721105_02107; GCA_000721105_02108 -> Mixed, incl. Host cell cytoplasm part, and Cupin domain
GCA_000721105_08629; GCA_000721105_08630; GCA_000721105_08631; GCA_000721105_08632; GCA_000721105_08633 -> Mixed, incl. NADPH dehydrogenase (quinone) activity, and SnoaL-like domain
GCA_000721105_05600; GCA_000721105_05601; GCA_000721105_05602; GCA_000721105_05603; GCA_000721105_05604; GCA_000721105_05605; GCA_000721105_05606; GCA_000721105_05608; GCA_000721105_06566; GCA_000721105_06567; GCA_000721105_06568 -> Mixed, incl. Cellular response to aldehyde, and Methylglyoxal catabolic process
GCA_000721105_05602; GCA_000721105_05603; GCA_000721105_05604; GCA_000721105_05605; GCA_000721105_05606; GCA_000721105_05608 -> Mixed, incl. L,D-transpeptidase catalytic domain, and Lipid transporter activity
GCA_000721105_05945; GCA_000721105_05946; GCA_000721105_05947; GCA_000721105_05948; GCA_000721105_05949 -> Mixed, incl. 2OG-Fe(II) oxygenase superfamily, and Steroid dehydrogenase activity, acting on the CH-CH group of donors
GCA_000721105_00023; GCA_000721105_00024; GCA_000721105_00025; GCA_000721105_00327; GCA_000721105_00710; GCA_000721105_00711; GCA_000721105_00816; GCA_000721105_01134; GCA_000721105_01479; GCA_000721105_01523; GCA_000721105_01524; GCA_000721105_01525; GCA_000721105_01526; GCA_000721105_01527; GCA_000721105_01528; GCA_000721105_01587; GCA_000721105_01853; GCA_000721105_01908; GCA_000721105_02153; GCA_000721105_02424; GCA_000721105_02641; GCA_000721105_02662; GCA_000721105_02718; GCA_000721105_02719; GCA_000721105_02901; GCA_000721105_03000; GCA_000721105_03032; GCA_000721105_04023; GCA_000721105_04164; GCA_000721105_04241; GCA_000721105_04270; GCA_000721105_04679; GCA_000721105_04680; GCA_000721105_04681; GCA_000721105_04682; GCA_000721105_04785; GCA_000721105_05230; GCA_000721105_05685; GCA_000721105_05934; GCA_000721105_06072; GCA_000721105_06073; GCA_000721105_06074; GCA_000721105_06335; GCA_000721105_06336; GCA_000721105_06403; GCA_000721105_06404; GCA_000721105_06405; GCA_000721105_06406; GCA_000721105_06407; GCA_000721105_06408; GCA_000721105_06552; GCA_000721105_06590; GCA_000721105_06861; GCA_000721105_06862; GCA_000721105_06864; GCA_000721105_07017; GCA_000721105_07665; GCA_000721105_08357; GCA_000721105_08525; GCA_000721105_08854 -> Mixed, incl. Glycerophospholipid metabolism, and Glycerol metabolic process
GCA_000721105_00023; GCA_000721105_00024; GCA_000721105_00025; GCA_000721105_00327; GCA_000721105_00710; GCA_000721105_00711; GCA_000721105_00816; GCA_000721105_01479; GCA_000721105_01587; GCA_000721105_01853; GCA_000721105_01908; GCA_000721105_02153; GCA_000721105_02424; GCA_000721105_02641; GCA_000721105_02662; GCA_000721105_02718; GCA_000721105_02719; GCA_000721105_02901; GCA_000721105_03000; GCA_000721105_04164; GCA_000721105_04241; GCA_000721105_04270; GCA_000721105_04679; GCA_000721105_04785; GCA_000721105_05230; GCA_000721105_05934; GCA_000721105_06072; GCA_000721105_06073; GCA_000721105_06074; GCA_000721105_06403; GCA_000721105_06404; GCA_000721105_06405; GCA_000721105_06406; GCA_000721105_06407; GCA_000721105_06408; GCA_000721105_06552; GCA_000721105_06590; GCA_000721105_06861; GCA_000721105_06862; GCA_000721105_06864; GCA_000721105_07017; GCA_000721105_08357; GCA_000721105_08525; GCA_000721105_08854 -> Glycerophospholipid metabolism, and Glycerol metabolic process
GCA_000721105_00023; GCA_000721105_00024; GCA_000721105_00025; GCA_000721105_00327; GCA_000721105_00710; GCA_000721105_00711; GCA_000721105_00816; GCA_000721105_01479; GCA_000721105_01587; GCA_000721105_01853; GCA_000721105_01908; GCA_000721105_02153; GCA_000721105_02424; GCA_000721105_02641; GCA_000721105_02662; GCA_000721105_02718; GCA_000721105_02719; GCA_000721105_02901; GCA_000721105_03000; GCA_000721105_04164; GCA_000721105_04241; GCA_000721105_04270; GCA_000721105_04679; GCA_000721105_04785; GCA_000721105_05230; GCA_000721105_05934; GCA_000721105_06072; GCA_000721105_06073; GCA_000721105_06074; GCA_000721105_06552; GCA_000721105_06590; GCA_000721105_06861; GCA_000721105_06862; GCA_000721105_06864; GCA_000721105_07017; GCA_000721105_08357; GCA_000721105_08525; GCA_000721105_08854 -> Glycerophospholipid metabolism, and Glycerol metabolic process
GCA_000721105_00710; GCA_000721105_00711; GCA_000721105_01479; GCA_000721105_01587; GCA_000721105_01853; GCA_000721105_01908; GCA_000721105_02662; GCA_000721105_02718; GCA_000721105_02719; GCA_000721105_02901; GCA_000721105_04164; GCA_000721105_04241; GCA_000721105_04679; GCA_000721105_04785; GCA_000721105_05230; GCA_000721105_06861; GCA_000721105_06862; GCA_000721105_06864; GCA_000721105_07017; GCA_000721105_08357; GCA_000721105_08854 -> Mixed, incl. Glycerophospholipid metabolic process, and CDP-alcohol phosphatidyltransferase activity
GCA_000721105_00710; GCA_000721105_00711; GCA_000721105_01479; GCA_000721105_01587; GCA_000721105_02662; GCA_000721105_02718; GCA_000721105_02719; GCA_000721105_02901; GCA_000721105_04164; GCA_000721105_04679; GCA_000721105_04785; GCA_000721105_07017; GCA_000721105_08357; GCA_000721105_08854 -> Glycerophospholipid metabolic process, and CDP-alcohol phosphatidyltransferase activity
GCA_000721105_02718; GCA_000721105_02719; GCA_000721105_04164; GCA_000721105_04679; GCA_000721105_07017 -> Phosphatidic acid metabolic process
GCA_000721105_00710; GCA_000721105_00711; GCA_000721105_02662; GCA_000721105_04785; GCA_000721105_08357; GCA_000721105_08854 -> Phospholipid metabolism, and Cytidylyltransferase family
GCA_000721105_00023; GCA_000721105_00024; GCA_000721105_00025; GCA_000721105_00327; GCA_000721105_00816; GCA_000721105_02153; GCA_000721105_02424; GCA_000721105_02641; GCA_000721105_03000; GCA_000721105_04270; GCA_000721105_05934; GCA_000721105_06072; GCA_000721105_06073; GCA_000721105_06074; GCA_000721105_06552; GCA_000721105_06590; GCA_000721105_08525 -> Mixed, incl. Glycerophosphoryl diester phosphodiesterase family, and Oxidoreductase activity, acting on the CH-OH group of donors, quinone or similar compound as acceptor
GCA_000721105_00327; GCA_000721105_00816; GCA_000721105_02153; GCA_000721105_02641; GCA_000721105_06590 -> Glycerophosphoryl diester phosphodiesterase family
GCA_000721105_00023; GCA_000721105_00024; GCA_000721105_00025; GCA_000721105_04270; GCA_000721105_06072; GCA_000721105_06073; GCA_000721105_06074; GCA_000721105_08525 -> Oxidoreductase activity, acting on the CH-OH group of donors, quinone or similar compound as acceptor, and Glycerone kinase activity
GCA_000721105_06403; GCA_000721105_06404; GCA_000721105_06405; GCA_000721105_06406; GCA_000721105_06407; GCA_000721105_06408 -> Mixed, incl. methylated-DNA-[protein]-cysteine S-methyltransferase activity, and Bacterial signalling protein N terminal repeat
GCA_000721105_06843; GCA_000721105_06844; GCA_000721105_06845; GCA_000721105_06847; GCA_000721105_06848 -> Polyketide synthesis cyclase, and Beta-ketoacyl synthase, C-terminal domain
GCA_000721105_01134; GCA_000721105_01523; GCA_000721105_01524; GCA_000721105_01525; GCA_000721105_01526; GCA_000721105_01527; GCA_000721105_01528; GCA_000721105_03032; GCA_000721105_04023; GCA_000721105_04680; GCA_000721105_04681; GCA_000721105_04682; GCA_000721105_05685; GCA_000721105_06335; GCA_000721105_06336; GCA_000721105_07665 -> Mixed, incl. PhoD-like phosphatase, N-terminal domain, and Bacterial protein of unknown function (DUF839)
GCA_000721105_01134; GCA_000721105_01526; GCA_000721105_03032; GCA_000721105_04023; GCA_000721105_04680; GCA_000721105_04681; GCA_000721105_04682; GCA_000721105_05685; GCA_000721105_06335; GCA_000721105_06336; GCA_000721105_07665 -> Mixed, incl. PhoD-like phosphatase, N-terminal domain, and Bacterial protein of unknown function (DUF839)
GCA_000721105_01134; GCA_000721105_01526; GCA_000721105_04023; GCA_000721105_05685; GCA_000721105_07665 -> PhoD-like phosphatase, N-terminal domain
GCA_000721105_01523; GCA_000721105_01524; GCA_000721105_01525; GCA_000721105_01527; GCA_000721105_01528 -> Mixed, incl. Aminotransferase class I and II, and Arginine biosynthetic process
GCA_000721105_00809; GCA_000721105_00810; GCA_000721105_00811; GCA_000721105_00812; GCA_000721105_00813; GCA_000721105_00814; GCA_000721105_00815 -> Mixed, incl. OsmC-like protein, and Type I phosphodiesterase / nucleotide pyrophosphatase
GCA_000721105_00536; GCA_000721105_00609; GCA_000721105_00610; GCA_000721105_00611; GCA_000721105_00612; GCA_000721105_00613; GCA_000721105_00911; GCA_000721105_00912; GCA_000721105_00913; GCA_000721105_00914; GCA_000721105_01391; GCA_000721105_01631; GCA_000721105_01781; GCA_000721105_02509; GCA_000721105_02698; GCA_000721105_02785; GCA_000721105_02787; GCA_000721105_02788; GCA_000721105_02792; GCA_000721105_02795; GCA_000721105_02796; GCA_000721105_02797; GCA_000721105_02798; GCA_000721105_03581; GCA_000721105_05118; GCA_000721105_05119; GCA_000721105_05236; GCA_000721105_05290; GCA_000721105_06138; GCA_000721105_06617; GCA_000721105_06638; GCA_000721105_06830; GCA_000721105_06831; GCA_000721105_06832; GCA_000721105_06833; GCA_000721105_06834; GCA_000721105_06835; GCA_000721105_06839; GCA_000721105_06840; GCA_000721105_06841; GCA_000721105_08345; GCA_000721105_08346; GCA_000721105_08347; GCA_000721105_08348; GCA_000721105_08349; GCA_000721105_08561 -> Mixed, incl. Styrene degradation, and Amidase
GCA_000721105_00536; GCA_000721105_00609; GCA_000721105_00610; GCA_000721105_00611; GCA_000721105_00612; GCA_000721105_00613; GCA_000721105_00911; GCA_000721105_00912; GCA_000721105_00913; GCA_000721105_00914; GCA_000721105_01781; GCA_000721105_02509; GCA_000721105_02698; GCA_000721105_02785; GCA_000721105_02787; GCA_000721105_02788; GCA_000721105_02792; GCA_000721105_02795; GCA_000721105_02796; GCA_000721105_02797; GCA_000721105_02798; GCA_000721105_03581; GCA_000721105_05118; GCA_000721105_05119; GCA_000721105_05236; GCA_000721105_05290; GCA_000721105_06138; GCA_000721105_06617; GCA_000721105_06638; GCA_000721105_08345; GCA_000721105_08346; GCA_000721105_08347; GCA_000721105_08348; GCA_000721105_08349 -> Mixed, incl. Amidase, and Styrene degradation
GCA_000721105_00536; GCA_000721105_00611; GCA_000721105_00911; GCA_000721105_00912; GCA_000721105_00913; GCA_000721105_00914; GCA_000721105_01781; GCA_000721105_02509; GCA_000721105_02698; GCA_000721105_02785; GCA_000721105_02787; GCA_000721105_02788; GCA_000721105_03581; GCA_000721105_05118; GCA_000721105_05119; GCA_000721105_05236; GCA_000721105_05290; GCA_000721105_06138; GCA_000721105_06617; GCA_000721105_06638; GCA_000721105_08345; GCA_000721105_08346; GCA_000721105_08347; GCA_000721105_08348; GCA_000721105_08349 -> Amidase, and Styrene degradation
GCA_000721105_00536; GCA_000721105_00611; GCA_000721105_01781; GCA_000721105_02698; GCA_000721105_02785; GCA_000721105_02787; GCA_000721105_02788; GCA_000721105_03581; GCA_000721105_05118; GCA_000721105_05119; GCA_000721105_05236; GCA_000721105_05290; GCA_000721105_06617; GCA_000721105_08345; GCA_000721105_08346; GCA_000721105_08347; GCA_000721105_08348; GCA_000721105_08349 -> Amidase, and Nitrile hydratase activity
GCA_000721105_00536; GCA_000721105_00611; GCA_000721105_02785; GCA_000721105_02787; GCA_000721105_02788; GCA_000721105_03581; GCA_000721105_05118; GCA_000721105_05119; GCA_000721105_05236; GCA_000721105_05290; GCA_000721105_06617 -> Amidase
GCA_000721105_02785; GCA_000721105_02787; GCA_000721105_02788; GCA_000721105_03581; GCA_000721105_05118; GCA_000721105_05119 -> glutaminyl-tRNA synthase (glutamine-hydrolyzing) activity, and Amidase
GCA_000721105_08345; GCA_000721105_08346; GCA_000721105_08347; GCA_000721105_08348; GCA_000721105_08349 -> Nitrile hydratase activity, and Nitrile hydratase beta subunit
GCA_000721105_00911; GCA_000721105_00912; GCA_000721105_00913; GCA_000721105_00914; GCA_000721105_02509; GCA_000721105_06138; GCA_000721105_06638 -> Mixed, incl. Tyrosine catabolic process, and Shikimate 3-dehydrogenase (NADP+) activity
GCA_000721105_02792; GCA_000721105_02795; GCA_000721105_02796; GCA_000721105_02797; GCA_000721105_02798 -> Mixed, incl. Possible lysine decarboxylase, and Putative diguanylate phosphodiesterase
GCA_000721105_00984; GCA_000721105_01900; GCA_000721105_02425; GCA_000721105_02426; GCA_000721105_02427; GCA_000721105_02747; GCA_000721105_03467; GCA_000721105_06788; GCA_000721105_08666; GCA_000721105_09065 -> acetyl-CoA carboxylase complex, and Biotin-protein ligase activity
GCA_000721105_01391; GCA_000721105_01631; GCA_000721105_06830; GCA_000721105_06831; GCA_000721105_06832; GCA_000721105_06833; GCA_000721105_06834; GCA_000721105_06835; GCA_000721105_06839; GCA_000721105_06840; GCA_000721105_06841; GCA_000721105_08561 -> Mixed, incl. Acetamidase/Formamidase family, and Putative regulatory protein
